Pyridoxal 5'-phosphate salvage in Rivihabitans pingtungensis

Class: Cofactor metabolism. Proteins placed by automatic annotation (unreviewed entries).

Sub-pathway: pyridoxal 5'-phosphate from pyridoxine 5'-phosphate
Step 1 of 1: pyridoxal 5'-phosphate synthase (EC 1.4.3.5). Genes: pdxH (DFR34_101397, A0A318KZW7)
  pyridoxine 5'-phosphate + O2 = pyridoxal 5'-phosphate + H2O2 [RHEA:15149]
  pyridoxamine 5'-phosphate + O2 + H2O = pyridoxal 5'-phosphate + H2O2 + NH4(+) [RHEA:15817]
